Organism: Halopiger aswanensis. Proteins placed by automatic annotation (unreviewed entries).

Sub-pathway: L-glutamate from L-proline
Step 1 of 2: proline dehydrogenase (EC 1.5.5.2). Genes: ATJ93_3772 (A0A419W0F4), ATJ93_1134 (A0A419WRP1)
  L-proline + a quinone = (S)-1-pyrroline-5-carboxylate + a quinol + H(+) [RHEA:23784]

Pathway: L-proline degradation into L-glutamate (amino-acid degradation) in Halopiger aswanensis.
